# Protein modification > phosphorylation > TKL protein kinase superfamily > URK kinase families > protein kinase (URK-3)

Organism: Amborella trichopoda
Source: MapMan bin assignment (PLAZA 5.0)

Genes assigned to this bin (1):
- ATR0660G009

Identifier: 18.4.1.29.3
Parent bin: Protein modification > phosphorylation > TKL protein kinase superfamily > URK kinase families
